Folate Metabolism in Anaerocolumna aminovalerica DSM 1283
Subsystem of EMBL GEMs Anaerocolumna aminovalerica DSM 1283, a genome-scale metabolic model of Anaerocolumna aminovalerica DSM 1283. It holds 11 reactions and 8 genes.
The model file names no subsystems; reactions are grouped by the subsystem or pathway that their identifiers have in BiGG, VMH, KEGG or MetaCyc, so a group may be only a fragment of its pathway.

reaction | equation | compartment | EC | gene rule | PMID
Formate-tetrahydrofolate ligase | ATP + Formate + 5,6,7,8-Tetrahydrofolate -> 10-Formyltetrahydrofolate + ADP + Phosphate | cytosol | 6.3.4.3 | WP_091684289.1 or WP_091684295.1 | -
Methenyltetrahydrofolate cyclohydrolase | H2O + 5,10-Methenyltetrahydrofolate <-> 10-Formyltetrahydrofolate + H+ | cytosol | 3.5.4.9 | WP_091684289.1 | -
Glycolaldehyde dehydrogenase | Glycolaldehyde + H2O + Nicotinamide adenine dinucleotide -> Glycolate + 2 H+ + Nicotinamide adenine dinucleotide - reduced | cytosol | 1.2.1.21 | WP_091686633.1 | -
2-amino-4-hydroxy-6-hydroxymethyldihydropteridine diphosphokinase | ATP + 2 Amino 4 hydroxy 6 hydroxymethyl 7 8 dihydropteridine -> AMP + H+ + 2 Amino 4 hydroxy 6 hydroxymethyl 7 8 dihydropteridine diphosphate | cytosol | - | WP_091687100.1 | -
Dihydropteroate synthase | 4-Aminobenzoate + 2 Amino 4 hydroxy 6 hydroxymethyl 7 8 dihydropteridine diphosphate -> Dihydropteroate + Diphosphate | cytosol | 2.5.1.15 | - | -
Methylenetetrahydrofolate dehydrogenase (NADP) | 5,10-Methylenetetrahydrofolate + Nicotinamide adenine dinucleotide phosphate <-> 5,10-Methenyltetrahydrofolate + Nicotinamide adenine dinucleotide phosphate - reduced | cytosol | 1.5.1.5 | WP_091684289.1 | -
Tetrahydrofolate aminomethyltransferase | H2O + 5,10-Methenyltetrahydrofolate -> 5-Formyltetrahydrofolate + H+ | cytosol | 2.1.2.10 | WP_091683851.1 | -
5 formethyltetrahydrofolate cyclo ligase | 5-Formyltetrahydrofolate + ATP -> ADP + 5,10-Methenyltetrahydrofolate + Phosphate | cytosol | 6.3.3.2 | WP_091688433.1 | -
5 10 methylenetetrahydrofolatereductase  NADPH | 2 H+ + 5,10-Methylenetetrahydrofolate + Nicotinamide adenine dinucleotide phosphate - reduced -> 5-Methyltetrahydrofolate + Nicotinamide adenine dinucleotide phosphate | cytosol | 1.5.1.20 | WP_091687143.1 | -
Dihydrofolate reductase | 7,8-Dihydrofolate + Nicotinamide adenine dinucleotide phosphate <-> Nicotinamide adenine dinucleotide phosphate - reduced + Folate | cytosol | - | - | -
Folate reductase | Nicotinamide adenine dinucleotide phosphate - reduced + Folate -> 7,8-Dihydrofolate + Nicotinamide adenine dinucleotide phosphate | cytosol | 1.5.1.3 | WP_091685696.1 | -